Organism: Coffea canephora
Source: MapMan bin assignment (PLAZA 5.0)

Non-photorespiratory (6):
Cc03_g14410, Cc04_g00470, Cc02_g19200, Cc11_g04830, Cc07_g11670, Cc09_g09310

Cysteine (6):
Cc03_g03820, Cc03_g14430, Cc04_g02110, Cc05_g14780, Cc06_g11160, Cc07_g11640

Glycine (1):
Cc02_g22730

MapMan bin: Amino acid metabolism > biosynthesis > serine family
Identifier: 4.1.4
Parent bin: Amino acid metabolism > biosynthesis
Child terms with annotated genes: Amino acid metabolism > biosynthesis > serine family > non-photorespiratory serine (6); Amino acid metabolism > biosynthesis > serine family > cysteine (6); Amino acid metabolism > biosynthesis > serine family > glycine (1)
